Pentose phosphate pathway in Vreelandella stevensii
Subsystem of Halomonas_stevensii_CORRECTED (javiersolerasanchez/TFG_MicrobialCommunity), a genome-scale metabolic model of Vreelandella stevensii. It holds 16 reactions and 13 genes.
The model file names no subsystems; reactions are grouped by the subsystem or pathway that their identifiers have in BiGG, VMH, KEGG or MetaCyc, so a group may be only a fragment of its pathway.

1. ATP:D-Gluconate 6-phosphotransferase, EC 2.7.1.12
   ATP + GLCN <-> ADP + 6-Phospho-D-gluconate  (cytosol_0)
   Genes: fig|1177117.3.peg.1325

2. 6-Phospho-D-gluconate hydro-lyase, EC 4.2.1.12
   6-Phospho-D-gluconate -> H2O + 2-Keto-3-deoxy-6-phosphogluconate  (cytosol_0)
   Genes: fig|1177117.3.peg.942

3. 2-dehydro-3-deoxy-D-gluconate-6-phosphate, EC 4.1.2.-, 4.1.2.14
   2-Keto-3-deoxy-6-phosphogluconate <-> Pyruvate + Glyceraldehyde3-phosphate  (cytosol_0)
   Genes: fig|1177117.3.peg.949 and fig|1177117.3.peg.949

4. 2-Deoxy-D-ribose-5-phosphate acetaldehyde-lyase, EC 4.1.2.4
   deoxyribose-5-phosphate <-> Acetaldehyde + Glyceraldehyde3-phosphate  (cytosol_0)
   Genes: fig|1177117.3.peg.1416

5. Sedoheptulose-7-phosphate:D-glyceraldehyde-3-phosphate, EC 2.2.1.2
   Glyceraldehyde3-phosphate + Sedoheptulose7-phosphate <-> D-fructose-6-phosphate + D-Erythrose4-phosphate  (cytosol_0)
   Genes: fig|1177117.3.peg.1071

6. Sedoheptulose-7-phosphate:D-glyceraldehyde-3-phosphate, EC 2.2.1.1
   Glyceraldehyde3-phosphate + Sedoheptulose7-phosphate <-> ribose-5-phosphate + D-Xylulose5-phosphate  (cytosol_0)
   Genes: fig|1177117.3.peg.2417

7. ATP:D-ribose 5-phosphotransferase, EC 2.7.1.15
   ATP + D-Ribose <-> ADP + ribose-5-phosphate  (cytosol_0)
   Genes: fig|1177117.3.peg.946

8. D-Ribose-5-phosphate ketol-isomerase, EC 5.3.1.6
   ribose-5-phosphate <-> D-Ribulose5-phosphate  (cytosol_0)
   Genes: fig|1177117.3.peg.2385

9. D-Ribulose-5-phosphate 3-epimerase, EC 5.1.3.1
   D-Ribulose5-phosphate <-> D-Xylulose5-phosphate  (cytosol_0)
   Genes: fig|1177117.3.peg.1136

10. D-Ribose 1,5-phosphomutase, EC 5.4.2.2, 5.4.2.7
   Ribose 1-phosphate <-> ribose-5-phosphate  (cytosol_0)
   Genes: fig|1177117.3.peg.1418

11. ATP:D-ribose-5-phosphate pyrophosphotransferase, EC 2.7.6.1
   ATP + ribose-5-phosphate <-> AMP + PRPP  (cytosol_0)
   Genes: fig|1177117.3.peg.1173

12. beta-D-Glucose-6-phosphate:NADP+ 1-oxoreductase, EC 1.1.1.49
   NADP + beta-D-Glucose 6-phosphate <-> NADPH + H+ + 6-phospho-D-glucono-1-5-lactone  (cytosol_0)
   Genes: fig|1177117.3.peg.951

13. 6-Phospho-D-glucono-1,5-lactone lactonohydrolase, EC 3.1.1.31
   H2O + 6-phospho-D-glucono-1-5-lactone -> H+ + 6-Phospho-D-gluconate  (cytosol_0)
   Genes: fig|1177117.3.peg.950

14. Reaction Added from: gene association: original name:D-glucose:ubiquinone oxidoreductase added from:Halomonas_stevensii_SEED_model, EC 1.1.5.2
   D-Glucose [cytosol_0] + Q [cytosol] <-> Gluconolactone [cytosol] + QH2 [cytosol]

15. 2-Deoxy-D-ribose 1-phosphate 1,5-phosphomutase, EC 5.4.2.7
   deoxyribose-1-phosphate <-> deoxyribose-5-phosphate  (cytosol_0)
   Genes: fig|1177117.3.peg.1418

16. Deoxyribokinase, EC 2.7.1.15
   ADP + deoxyribose-5-phosphate <-> ATP + Thyminose  (cytosol_0)
   Genes: fig|1177117.3.peg.946

Genes: fig|1177117.3.peg.1325, fig|1177117.3.peg.946, fig|1177117.3.peg.949, fig|1177117.3.peg.942, fig|1177117.3.peg.1416, fig|1177117.3.peg.1071, fig|1177117.3.peg.2417, fig|1177117.3.peg.951, fig|1177117.3.peg.950, fig|1177117.3.peg.2385, fig|1177117.3.peg.1418, fig|1177117.3.peg.1173, fig|1177117.3.peg.1136